MapMan bin: RNA biosynthesis > RNA polymerase II-dependent transcription > transcription initiation > SNAP snRNA transcription factor complex
Species: Olea europaea
Database: MapMan bin assignment (PLAZA 5.0)
Identifier: 15.3.3.7
Parent bin: RNA biosynthesis > RNA polymerase II-dependent transcription > transcription initiation
Child terms with annotated genes: RNA biosynthesis > RNA polymerase II-dependent transcription > transcription initiation > SNAP snRNA transcription factor complex > component SNAPC1 (2); RNA biosynthesis > RNA polymerase II-dependent transcription > transcription initiation > SNAP snRNA transcription factor complex > component SNAPC3/SRD2 (1); RNA biosynthesis > RNA polymerase II-dependent transcription > transcription initiation > SNAP snRNA transcription factor complex > component SNAPC4 (1)

RNA biosynthesis > RNA polymerase II-dependent transcription > transcription initiation > SNAP snRNA transcription factor complex > component SNAPC1 (2):
Oeu032454.1, Oeu032455.1

RNA biosynthesis > RNA polymerase II-dependent transcription > transcription initiation > SNAP snRNA transcription factor complex > component SNAPC3/SRD2 (1):
Oeu016938.2

RNA biosynthesis > RNA polymerase II-dependent transcription > transcription initiation > SNAP snRNA transcription factor complex > component SNAPC4 (1):
- Oeu040446.1
